Organism: Amborella trichopoda
Source: PlantRegMap (part 2 of 2)
Method: promoter scan with the factor's binding motif, no further support

Genes with the motif in their promoter, continued:
evm_27.TU.AmTr_v1.0_scaffold00013.230, evm_27.TU.AmTr_v1.0_scaffold00006.207, evm_27.TU.AmTr_v1.0_scaffold00091.19, evm_27.TU.AmTr_v1.0_scaffold00009.431, evm_27.TU.AmTr_v1.0_scaffold00109.39, evm_27.TU.AmTr_v1.0_scaffold00101.60, evm_27.TU.AmTr_v1.0_scaffold00025.34, evm_27.TU.AmTr_v1.0_scaffold00017.9, evm_27.TU.AmTr_v1.0_scaffold00095.28, evm_27.TU.AmTr_v1.0_scaffold00020.9, evm_27.TU.AmTr_v1.0_scaffold00060.126, evm_27.TU.AmTr_v1.0_scaffold00002.389, evm_27.TU.AmTr_v1.0_scaffold00030.127, evm_27.TU.AmTr_v1.0_scaffold00173.16, evm_27.TU.AmTr_v1.0_scaffold00081.11, evm_27.TU.AmTr_v1.0_scaffold00137.10, evm_27.TU.AmTr_v1.0_scaffold00022.316, evm_27.TU.AmTr_v1.0_scaffold00111.100, evm_27.TU.AmTr_v1.0_scaffold00013.176, evm_27.TU.AmTr_v1.0_scaffold00019.295, evm_27.TU.AmTr_v1.0_scaffold00004.166, evm_27.TU.AmTr_v1.0_scaffold00003.9, evm_27.TU.AmTr_v1.0_scaffold00009.96, evm_27.TU.AmTr_v1.0_scaffold00068.125, evm_27.TU.AmTr_v1.0_scaffold00092.51,
evm_27.TU.AmTr_v1.0_scaffold00069.177, evm_27.TU.AmTr_v1.0_scaffold00016.331, evm_27.TU.AmTr_v1.0_scaffold00029.360, evm_27.TU.AmTr_v1.0_scaffold00022.74, evm_27.TU.AmTr_v1.0_scaffold00006.151, evm_27.TU.AmTr_v1.0_scaffold00077.28, evm_27.TU.AmTr_v1.0_scaffold00017.264, evm_27.TU.AmTr_v1.0_scaffold00010.61, evm_27.TU.AmTr_v1.0_scaffold00036.116, evm_27.TU.AmTr_v1.0_scaffold00010.345, evm_27.TU.AmTr_v1.0_scaffold00057.62, evm_27.TU.AmTr_v1.0_scaffold00115.20, evm_27.TU.AmTr_v1.0_scaffold00048.133, evm_27.TU.AmTr_v1.0_scaffold00186.22, evm_27.TU.AmTr_v1.0_scaffold00045.228, evm_27.TU.AmTr_v1.0_scaffold00057.2, evm_27.TU.AmTr_v1.0_scaffold00131.47, evm_27.TU.AmTr_v1.0_scaffold00069.34, evm_27.TU.AmTr_v1.0_scaffold00010.354, evm_27.TU.AmTr_v1.0_scaffold00025.115, evm_27.TU.AmTr_v1.0_scaffold00012.16, evm_27.TU.AmTr_v1.0_scaffold00090.18, evm_27.TU.AmTr_v1.0_scaffold00004.75, evm_27.TU.AmTr_v1.0_scaffold00009.240, evm_27.TU.AmTr_v1.0_scaffold00056.184,
evm_27.TU.AmTr_v1.0_scaffold00047.145, evm_27.TU.AmTr_v1.0_scaffold00008.49, evm_27.TU.AmTr_v1.0_scaffold00021.249, evm_27.TU.AmTr_v1.0_scaffold00001.82, evm_27.TU.AmTr_v1.0_scaffold00013.282, evm_27.TU.AmTr_v1.0_scaffold00017.23, evm_27.TU.AmTr_v1.0_scaffold00049.255, evm_27.TU.AmTr_v1.0_scaffold02272.1, evm_27.TU.AmTr_v1.0_scaffold00012.332, evm_27.TU.AmTr_v1.0_scaffold00041.265, evm_27.TU.AmTr_v1.0_scaffold00047.30, evm_27.TU.AmTr_v1.0_scaffold00060.54, evm_27.TU.AmTr_v1.0_scaffold00088.7, evm_27.TU.AmTr_v1.0_scaffold00001.351, evm_27.TU.AmTr_v1.0_scaffold00002.183, evm_27.TU.AmTr_v1.0_scaffold00136.40, evm_27.TU.AmTr_v1.0_scaffold00087.49, evm_27.TU.AmTr_v1.0_scaffold00046.106, evm_27.TU.AmTr_v1.0_scaffold00007.337, evm_27.TU.AmTr_v1.0_scaffold00047.146, evm_27.TU.AmTr_v1.0_scaffold00026.56, evm_27.TU.AmTr_v1.0_scaffold00039.54, evm_27.TU.AmTr_v1.0_scaffold00011.106, evm_27.TU.AmTr_v1.0_scaffold00124.22, evm_27.TU.AmTr_v1.0_scaffold00170.29,
evm_27.TU.AmTr_v1.0_scaffold00017.81, evm_27.TU.AmTr_v1.0_scaffold00028.50, evm_27.TU.AmTr_v1.0_scaffold00078.91, evm_27.TU.AmTr_v1.0_scaffold00002.581, evm_27.TU.AmTr_v1.0_scaffold00022.391, evm_27.TU.AmTr_v1.0_scaffold00001.133, evm_27.TU.AmTr_v1.0_scaffold00095.137, evm_27.TU.AmTr_v1.0_scaffold00059.237, evm_27.TU.AmTr_v1.0_scaffold00078.104, evm_27.TU.AmTr_v1.0_scaffold00106.54, evm_27.TU.AmTr_v1.0_scaffold00024.266, evm_27.TU.AmTr_v1.0_scaffold00013.94, evm_27.TU.AmTr_v1.0_scaffold00056.167, evm_27.TU.AmTr_v1.0_scaffold00064.37, evm_27.TU.AmTr_v1.0_scaffold00088.108, evm_27.TU.AmTr_v1.0_scaffold00061.160, evm_27.TU.AmTr_v1.0_scaffold00019.385, evm_27.TU.AmTr_v1.0_scaffold00007.94, evm_27.TU.AmTr_v1.0_scaffold00021.259, evm_27.TU.AmTr_v1.0_scaffold00002.437, evm_27.TU.AmTr_v1.0_scaffold00030.75, evm_27.TU.AmTr_v1.0_scaffold00086.80, evm_27.TU.AmTr_v1.0_scaffold00557.1, evm_27.TU.AmTr_v1.0_scaffold00002.264, evm_27.TU.AmTr_v1.0_scaffold00029.402,
evm_27.TU.AmTr_v1.0_scaffold00049.246, evm_27.TU.AmTr_v1.0_scaffold00004.104, evm_27.TU.AmTr_v1.0_scaffold00052.18, evm_27.TU.AmTr_v1.0_scaffold00002.77, evm_27.TU.AmTr_v1.0_scaffold00078.24, evm_27.TU.AmTr_v1.0_scaffold00009.182, evm_27.TU.AmTr_v1.0_scaffold00045.317, evm_27.TU.AmTr_v1.0_scaffold00009.125, evm_27.TU.AmTr_v1.0_scaffold00064.60, evm_27.TU.AmTr_v1.0_scaffold00032.180, evm_27.TU.AmTr_v1.0_scaffold00045.66, evm_27.TU.AmTr_v1.0_scaffold00023.142, evm_27.TU.AmTr_v1.0_scaffold00066.150, evm_27.TU.AmTr_v1.0_scaffold00173.7, evm_27.TU.AmTr_v1.0_scaffold00071.35, evm_27.TU.AmTr_v1.0_scaffold00053.86, evm_27.TU.AmTr_v1.0_scaffold00110.13, evm_27.TU.AmTr_v1.0_scaffold00024.46, evm_27.TU.AmTr_v1.0_scaffold00106.113, evm_27.TU.AmTr_v1.0_scaffold00062.193, evm_27.TU.AmTr_v1.0_scaffold00015.20, evm_27.TU.AmTr_v1.0_scaffold00036.92, evm_27.TU.AmTr_v1.0_scaffold00016.60, evm_27.TU.AmTr_v1.0_scaffold00012.340, evm_27.TU.AmTr_v1.0_scaffold00283.2,
evm_27.TU.AmTr_v1.0_scaffold00017.82, evm_27.TU.AmTr_v1.0_scaffold00001.207, evm_27.TU.AmTr_v1.0_scaffold00084.39, evm_27.TU.AmTr_v1.0_scaffold00017.60, evm_27.TU.AmTr_v1.0_scaffold00154.61, evm_27.TU.AmTr_v1.0_scaffold00057.146, evm_27.TU.AmTr_v1.0_scaffold00138.30, evm_27.TU.AmTr_v1.0_scaffold00002.543, evm_27.TU.AmTr_v1.0_scaffold00109.11, evm_27.TU.AmTr_v1.0_scaffold00010.485, evm_27.TU.AmTr_v1.0_scaffold00006.306, evm_27.TU.AmTr_v1.0_scaffold00013.134, evm_27.TU.AmTr_v1.0_scaffold00058.120, evm_27.TU.AmTr_v1.0_scaffold00029.272, evm_27.TU.AmTr_v1.0_scaffold00252.3, evm_27.TU.AmTr_v1.0_scaffold00025.261, evm_27.TU.AmTr_v1.0_scaffold00089.90, evm_27.TU.AmTr_v1.0_scaffold00122.32, evm_27.TU.AmTr_v1.0_scaffold00145.28, evm_27.TU.AmTr_v1.0_scaffold00016.262, evm_27.TU.AmTr_v1.0_scaffold00067.98, evm_27.TU.AmTr_v1.0_scaffold00006.240, evm_27.TU.AmTr_v1.0_scaffold00071.178, evm_27.TU.AmTr_v1.0_scaffold00033.163, evm_27.TU.AmTr_v1.0_scaffold00039.107,
evm_27.TU.AmTr_v1.0_scaffold00022.143, evm_27.TU.AmTr_v1.0_scaffold00066.58, evm_27.TU.AmTr_v1.0_scaffold00029.309, evm_27.TU.AmTr_v1.0_scaffold00004.159, evm_27.TU.AmTr_v1.0_scaffold00089.60, evm_27.TU.AmTr_v1.0_scaffold00014.127, evm_27.TU.AmTr_v1.0_scaffold00012.1, evm_27.TU.AmTr_v1.0_scaffold02582.1, evm_27.TU.AmTr_v1.0_scaffold00003.146, evm_27.TU.AmTr_v1.0_scaffold00127.17, evm_27.TU.AmTr_v1.0_scaffold00007.272, evm_27.TU.AmTr_v1.0_scaffold00111.39, evm_27.TU.AmTr_v1.0_scaffold00107.20, evm_27.TU.AmTr_v1.0_scaffold00024.183, evm_27.TU.AmTr_v1.0_scaffold00002.638, evm_27.TU.AmTr_v1.0_scaffold00027.50, evm_27.TU.AmTr_v1.0_scaffold00017.93, evm_27.TU.AmTr_v1.0_scaffold00024.114, evm_27.TU.AmTr_v1.0_scaffold00079.101, evm_27.TU.AmTr_v1.0_scaffold00101.40, evm_27.TU.AmTr_v1.0_scaffold00185.6, evm_27.TU.AmTr_v1.0_scaffold00021.171, evm_27.TU.AmTr_v1.0_scaffold00022.223, evm_27.TU.AmTr_v1.0_scaffold00034.48, evm_27.TU.AmTr_v1.0_scaffold00061.59,
evm_27.TU.AmTr_v1.0_scaffold00001.559, evm_27.TU.AmTr_v1.0_scaffold00023.147, evm_27.TU.AmTr_v1.0_scaffold00041.109, evm_27.TU.AmTr_v1.0_scaffold00024.133, evm_27.TU.AmTr_v1.0_scaffold00038.68, evm_27.TU.AmTr_v1.0_scaffold00010.170, evm_27.TU.AmTr_v1.0_scaffold00117.67, evm_27.TU.AmTr_v1.0_scaffold00019.369, evm_27.TU.AmTr_v1.0_scaffold00007.108, evm_27.TU.AmTr_v1.0_scaffold00003.326, evm_27.TU.AmTr_v1.0_scaffold00021.295, evm_27.TU.AmTr_v1.0_scaffold00071.36, evm_27.TU.AmTr_v1.0_scaffold00110.37, evm_27.TU.AmTr_v1.0_scaffold00022.36, evm_27.TU.AmTr_v1.0_scaffold00171.37, evm_27.TU.AmTr_v1.0_scaffold00012.24, evm_27.TU.AmTr_v1.0_scaffold00030.140, evm_27.TU.AmTr_v1.0_scaffold00150.8, evm_27.TU.AmTr_v1.0_scaffold00061.250, evm_27.TU.AmTr_v1.0_scaffold00004.227, evm_27.TU.AmTr_v1.0_scaffold00010.519, evm_27.TU.AmTr_v1.0_scaffold00077.30, evm_27.TU.AmTr_v1.0_scaffold00057.282, evm_27.TU.AmTr_v1.0_scaffold00016.365, evm_27.TU.AmTr_v1.0_scaffold00022.306,
evm_27.TU.AmTr_v1.0_scaffold00037.65, evm_27.TU.AmTr_v1.0_scaffold00016.134, evm_27.TU.AmTr_v1.0_scaffold00016.260, evm_27.TU.AmTr_v1.0_scaffold05206.1, evm_27.TU.AmTr_v1.0_scaffold00149.52, evm_27.TU.AmTr_v1.0_scaffold00116.4, evm_27.TU.AmTr_v1.0_scaffold00044.152, evm_27.TU.AmTr_v1.0_scaffold00018.40, evm_27.TU.AmTr_v1.0_scaffold00025.244, evm_27.TU.AmTr_v1.0_scaffold00055.91, evm_27.TU.AmTr_v1.0_scaffold00095.106, evm_27.TU.AmTr_v1.0_scaffold00136.60, evm_27.TU.AmTr_v1.0_scaffold00001.226, evm_27.TU.AmTr_v1.0_scaffold00007.65, evm_27.TU.AmTr_v1.0_scaffold00066.213, evm_27.TU.AmTr_v1.0_scaffold00157.38, evm_27.TU.AmTr_v1.0_scaffold00041.248, evm_27.TU.AmTr_v1.0_scaffold00061.210, evm_27.TU.AmTr_v1.0_scaffold00155.1, evm_27.TU.AmTr_v1.0_scaffold00044.249, evm_27.TU.AmTr_v1.0_scaffold00016.166, evm_27.TU.AmTr_v1.0_scaffold00024.71, evm_27.TU.AmTr_v1.0_scaffold00016.78, evm_27.TU.AmTr_v1.0_scaffold00176.5, evm_27.TU.AmTr_v1.0_scaffold00827.1,
evm_27.TU.AmTr_v1.0_scaffold00007.174, evm_27.TU.AmTr_v1.0_scaffold00003.30, evm_27.TU.AmTr_v1.0_scaffold00001.479, evm_27.TU.AmTr_v1.0_scaffold00001.69, evm_27.TU.AmTr_v1.0_scaffold00147.10, evm_27.TU.AmTr_v1.0_scaffold00061.120, evm_27.TU.AmTr_v1.0_scaffold00064.30, evm_27.TU.AmTr_v1.0_scaffold00002.63, evm_27.TU.AmTr_v1.0_scaffold00033.165, evm_27.TU.AmTr_v1.0_scaffold00077.211, evm_27.TU.AmTr_v1.0_scaffold00127.22, evm_27.TU.AmTr_v1.0_scaffold00004.272, evm_27.TU.AmTr_v1.0_scaffold00013.109, evm_27.TU.AmTr_v1.0_scaffold00044.185, evm_27.TU.AmTr_v1.0_scaffold00089.48, evm_27.TU.AmTr_v1.0_scaffold00148.18, evm_27.TU.AmTr_v1.0_scaffold00007.188, evm_27.TU.AmTr_v1.0_scaffold00091.55, evm_27.TU.AmTr_v1.0_scaffold00005.206, evm_27.TU.AmTr_v1.0_scaffold00016.204, evm_27.TU.AmTr_v1.0_scaffold00013.66, evm_27.TU.AmTr_v1.0_scaffold00135.58, evm_27.TU.AmTr_v1.0_scaffold00069.74, evm_27.TU.AmTr_v1.0_scaffold00118.2, evm_27.TU.AmTr_v1.0_scaffold00074.47,
evm_27.TU.AmTr_v1.0_scaffold00030.128, evm_27.TU.AmTr_v1.0_scaffold00017.114, evm_27.TU.AmTr_v1.0_scaffold00158.2, evm_27.TU.AmTr_v1.0_scaffold00103.2, evm_27.TU.AmTr_v1.0_scaffold00068.152, evm_27.TU.AmTr_v1.0_scaffold00211.6, evm_27.TU.AmTr_v1.0_scaffold00029.156, evm_27.TU.AmTr_v1.0_scaffold00048.82, evm_27.TU.AmTr_v1.0_scaffold00003.422, evm_27.TU.AmTr_v1.0_scaffold00053.84, evm_27.TU.AmTr_v1.0_scaffold00006.98, evm_27.TU.AmTr_v1.0_scaffold00128.2, evm_27.TU.AmTr_v1.0_scaffold00149.46, evm_27.TU.AmTr_v1.0_scaffold00002.190, evm_27.TU.AmTr_v1.0_scaffold00077.8, evm_27.TU.AmTr_v1.0_scaffold00120.38, evm_27.TU.AmTr_v1.0_scaffold00036.108, evm_27.TU.AmTr_v1.0_scaffold00111.134, evm_27.TU.AmTr_v1.0_scaffold00018.174, evm_27.TU.AmTr_v1.0_scaffold00048.112, evm_27.TU.AmTr_v1.0_scaffold00019.462, evm_27.TU.AmTr_v1.0_scaffold00007.83, evm_27.TU.AmTr_v1.0_scaffold00016.352, evm_27.TU.AmTr_v1.0_scaffold00045.64, evm_27.TU.AmTr_v1.0_scaffold00049.12,
evm_27.TU.AmTr_v1.0_scaffold00149.5, evm_27.TU.AmTr_v1.0_scaffold00004.273, evm_27.TU.AmTr_v1.0_scaffold00136.47, evm_27.TU.AmTr_v1.0_scaffold00073.42, evm_27.TU.AmTr_v1.0_scaffold00029.122, evm_27.TU.AmTr_v1.0_scaffold00217.5, evm_27.TU.AmTr_v1.0_scaffold00005.95, evm_27.TU.AmTr_v1.0_scaffold00006.124, evm_27.TU.AmTr_v1.0_scaffold00058.165, evm_27.TU.AmTr_v1.0_scaffold00020.18, evm_27.TU.AmTr_v1.0_scaffold00010.17, evm_27.TU.AmTr_v1.0_scaffold00353.4, evm_27.TU.AmTr_v1.0_scaffold00001.343, evm_27.TU.AmTr_v1.0_scaffold00044.47, evm_27.TU.AmTr_v1.0_scaffold00055.78, evm_27.TU.AmTr_v1.0_scaffold00077.223, evm_27.TU.AmTr_v1.0_scaffold00032.216, evm_27.TU.AmTr_v1.0_scaffold00044.209, evm_27.TU.AmTr_v1.0_scaffold00070.17, evm_27.TU.AmTr_v1.0_scaffold00078.73, evm_27.TU.AmTr_v1.0_scaffold00049.57, evm_27.TU.AmTr_v1.0_scaffold00489.1, evm_27.TU.AmTr_v1.0_scaffold00031.45, evm_27.TU.AmTr_v1.0_scaffold00093.27, evm_27.TU.AmTr_v1.0_scaffold00063.73,
evm_27.TU.AmTr_v1.0_scaffold00012.10, evm_27.TU.AmTr_v1.0_scaffold00066.110, evm_27.TU.AmTr_v1.0_scaffold00019.45, evm_27.TU.AmTr_v1.0_scaffold00014.150, evm_27.TU.AmTr_v1.0_scaffold00002.569, evm_27.TU.AmTr_v1.0_scaffold00041.273, evm_27.TU.AmTr_v1.0_scaffold00103.69, evm_27.TU.AmTr_v1.0_scaffold00085.90, evm_27.TU.AmTr_v1.0_scaffold00076.1, evm_27.TU.AmTr_v1.0_scaffold00009.123, evm_27.TU.AmTr_v1.0_scaffold00078.160, evm_27.TU.AmTr_v1.0_scaffold00001.56, evm_27.TU.AmTr_v1.0_scaffold00036.132, evm_27.TU.AmTr_v1.0_scaffold00009.137, evm_27.TU.AmTr_v1.0_scaffold00058.39, evm_27.TU.AmTr_v1.0_scaffold00087.33, evm_27.TU.AmTr_v1.0_scaffold00008.78, evm_27.TU.AmTr_v1.0_scaffold00021.115, evm_27.TU.AmTr_v1.0_scaffold00064.8, evm_27.TU.AmTr_v1.0_scaffold00015.27, evm_27.TU.AmTr_v1.0_scaffold00040.71, evm_27.TU.AmTr_v1.0_scaffold00019.442, evm_27.TU.AmTr_v1.0_scaffold00009.197, evm_27.TU.AmTr_v1.0_scaffold00009.217, evm_27.TU.AmTr_v1.0_scaffold00267.2,
evm_27.TU.AmTr_v1.0_scaffold00092.37, evm_27.TU.AmTr_v1.0_scaffold00012.336, evm_27.TU.AmTr_v1.0_scaffold00182.5, evm_27.TU.AmTr_v1.0_scaffold00012.50, evm_27.TU.AmTr_v1.0_scaffold00069.100, evm_27.TU.AmTr_v1.0_scaffold00031.60, evm_27.TU.AmTr_v1.0_scaffold00062.108, evm_27.TU.AmTr_v1.0_scaffold00059.96, evm_27.TU.AmTr_v1.0_scaffold00067.43, evm_27.TU.AmTr_v1.0_scaffold00057.73, evm_27.TU.AmTr_v1.0_scaffold00139.3, evm_27.TU.AmTr_v1.0_scaffold00103.25, evm_27.TU.AmTr_v1.0_scaffold00021.232, evm_27.TU.AmTr_v1.0_scaffold00101.21, evm_27.TU.AmTr_v1.0_scaffold00329.1, evm_27.TU.AmTr_v1.0_scaffold00059.240, evm_27.TU.AmTr_v1.0_scaffold00055.108, evm_27.TU.AmTr_v1.0_scaffold00018.161, evm_27.TU.AmTr_v1.0_scaffold00002.301, evm_27.TU.AmTr_v1.0_scaffold00009.105, evm_27.TU.AmTr_v1.0_scaffold00155.38, evm_27.TU.AmTr_v1.0_scaffold00009.432, evm_27.TU.AmTr_v1.0_scaffold00106.45, evm_27.TU.AmTr_v1.0_scaffold00023.40, evm_27.TU.AmTr_v1.0_scaffold00077.136,
evm_27.TU.AmTr_v1.0_scaffold00061.108, evm_27.TU.AmTr_v1.0_scaffold00060.132, evm_27.TU.AmTr_v1.0_scaffold00169.4, evm_27.TU.AmTr_v1.0_scaffold00022.329, evm_27.TU.AmTr_v1.0_scaffold00059.92, evm_27.TU.AmTr_v1.0_scaffold00009.4, evm_27.TU.AmTr_v1.0_scaffold00017.35, evm_27.TU.AmTr_v1.0_scaffold00037.81, evm_27.TU.AmTr_v1.0_scaffold00232.7, evm_27.TU.AmTr_v1.0_scaffold00062.162, evm_27.TU.AmTr_v1.0_scaffold00059.118, evm_27.TU.AmTr_v1.0_scaffold00002.271, evm_27.TU.AmTr_v1.0_scaffold00048.66, evm_27.TU.AmTr_v1.0_scaffold00025.42, evm_27.TU.AmTr_v1.0_scaffold00061.49, evm_27.TU.AmTr_v1.0_scaffold00060.85, evm_27.TU.AmTr_v1.0_scaffold00078.115, evm_27.TU.AmTr_v1.0_scaffold00162.24, evm_27.TU.AmTr_v1.0_scaffold00131.58, evm_27.TU.AmTr_v1.0_scaffold00003.19, evm_27.TU.AmTr_v1.0_scaffold00045.20, evm_27.TU.AmTr_v1.0_scaffold00097.30, evm_27.TU.AmTr_v1.0_scaffold00004.157, evm_27.TU.AmTr_v1.0_scaffold00001.399, evm_27.TU.AmTr_v1.0_scaffold00157.7,
evm_27.TU.AmTr_v1.0_scaffold00049.186, evm_27.TU.AmTr_v1.0_scaffold00056.35, evm_27.TU.AmTr_v1.0_scaffold00061.121, evm_27.TU.AmTr_v1.0_scaffold00007.109, evm_27.TU.AmTr_v1.0_scaffold00041.216, evm_27.TU.AmTr_v1.0_scaffold00025.86, evm_27.TU.AmTr_v1.0_scaffold00006.183, evm_27.TU.AmTr_v1.0_scaffold00001.371, evm_27.TU.AmTr_v1.0_scaffold00103.28, evm_27.TU.AmTr_v1.0_scaffold00183.18, evm_27.TU.AmTr_v1.0_scaffold00014.69, evm_27.TU.AmTr_v1.0_scaffold00043.42, evm_27.TU.AmTr_v1.0_scaffold00148.39, evm_27.TU.AmTr_v1.0_scaffold00029.331, evm_27.TU.AmTr_v1.0_scaffold00068.113, evm_27.TU.AmTr_v1.0_scaffold00077.171, evm_27.TU.AmTr_v1.0_scaffold00007.106, evm_27.TU.AmTr_v1.0_scaffold00009.430, evm_27.TU.AmTr_v1.0_scaffold00052.92, evm_27.TU.AmTr_v1.0_scaffold00040.112, evm_27.TU.AmTr_v1.0_scaffold00018.58, evm_27.TU.AmTr_v1.0_scaffold00203.15, evm_27.TU.AmTr_v1.0_scaffold00045.293, evm_27.TU.AmTr_v1.0_scaffold00037.15, evm_27.TU.AmTr_v1.0_scaffold00048.192,
evm_27.TU.AmTr_v1.0_scaffold00077.121, evm_27.TU.AmTr_v1.0_scaffold00048.70, evm_27.TU.AmTr_v1.0_scaffold00034.31, evm_27.TU.AmTr_v1.0_scaffold00013.108, evm_27.TU.AmTr_v1.0_scaffold00021.190, evm_27.TU.AmTr_v1.0_scaffold00041.107, evm_27.TU.AmTr_v1.0_scaffold00064.5, evm_27.TU.AmTr_v1.0_scaffold00112.39, evm_27.TU.AmTr_v1.0_scaffold00111.98, evm_27.TU.AmTr_v1.0_scaffold00002.95, evm_27.TU.AmTr_v1.0_scaffold00029.445, evm_27.TU.AmTr_v1.0_scaffold00003.2, evm_27.TU.AmTr_v1.0_scaffold00058.134, evm_27.TU.AmTr_v1.0_scaffold00056.50, evm_27.TU.AmTr_v1.0_scaffold00039.7, evm_27.TU.AmTr_v1.0_scaffold00041.290, evm_27.TU.AmTr_v1.0_scaffold00170.25, evm_27.TU.AmTr_v1.0_scaffold00001.514, evm_27.TU.AmTr_v1.0_scaffold00019.46, evm_27.TU.AmTr_v1.0_scaffold00095.115, evm_27.TU.AmTr_v1.0_scaffold00011.178, evm_27.TU.AmTr_v1.0_scaffold00117.12, evm_27.TU.AmTr_v1.0_scaffold00024.65, evm_27.TU.AmTr_v1.0_scaffold00940.1, evm_27.TU.AmTr_v1.0_scaffold00095.142,
evm_27.TU.AmTr_v1.0_scaffold00029.133, evm_27.TU.AmTr_v1.0_scaffold00104.38, evm_27.TU.AmTr_v1.0_scaffold00013.135, evm_27.TU.AmTr_v1.0_scaffold00106.1, evm_27.TU.AmTr_v1.0_scaffold00003.191, evm_27.TU.AmTr_v1.0_scaffold00024.261, evm_27.TU.AmTr_v1.0_scaffold00027.55, evm_27.TU.AmTr_v1.0_scaffold00032.245, evm_27.TU.AmTr_v1.0_scaffold00078.158, evm_27.TU.AmTr_v1.0_scaffold00111.90, evm_27.TU.AmTr_v1.0_scaffold00001.136, evm_27.TU.AmTr_v1.0_scaffold00003.248, evm_27.TU.AmTr_v1.0_scaffold00133.33, evm_27.TU.AmTr_v1.0_scaffold00018.78, evm_27.TU.AmTr_v1.0_scaffold00061.192, evm_27.TU.AmTr_v1.0_scaffold00052.107, evm_27.TU.AmTr_v1.0_scaffold00111.22, evm_27.TU.AmTr_v1.0_scaffold00016.29, evm_27.TU.AmTr_v1.0_scaffold00050.90, evm_27.TU.AmTr_v1.0_scaffold00004.150, evm_27.TU.AmTr_v1.0_scaffold00057.89, evm_27.TU.AmTr_v1.0_scaffold00003.128, evm_27.TU.AmTr_v1.0_scaffold00024.225, evm_27.TU.AmTr_v1.0_scaffold00034.136, evm_27.TU.AmTr_v1.0_scaffold00007.149,
evm_27.TU.AmTr_v1.0_scaffold00016.345, evm_27.TU.AmTr_v1.0_scaffold00101.131, evm_27.TU.AmTr_v1.0_scaffold00103.65, evm_27.TU.AmTr_v1.0_scaffold01006.1, evm_27.TU.AmTr_v1.0_scaffold00068.62, evm_27.TU.AmTr_v1.0_scaffold00004.9, evm_27.TU.AmTr_v1.0_scaffold00017.240, evm_27.TU.AmTr_v1.0_scaffold00186.21, evm_27.TU.AmTr_v1.0_scaffold00069.88, evm_27.TU.AmTr_v1.0_scaffold00016.373, evm_27.TU.AmTr_v1.0_scaffold00002.167, evm_27.TU.AmTr_v1.0_scaffold00049.81, evm_27.TU.AmTr_v1.0_scaffold00071.16, evm_27.TU.AmTr_v1.0_scaffold00005.78, evm_27.TU.AmTr_v1.0_scaffold00136.27, evm_27.TU.AmTr_v1.0_scaffold00015.111, evm_27.TU.AmTr_v1.0_scaffold00245.1, evm_27.TU.AmTr_v1.0_scaffold00037.5, evm_27.TU.AmTr_v1.0_scaffold00078.177, evm_27.TU.AmTr_v1.0_scaffold00158.16, evm_27.TU.AmTr_v1.0_scaffold00610.1, evm_27.TU.AmTr_v1.0_scaffold00116.28, evm_27.TU.AmTr_v1.0_scaffold00017.225, evm_27.TU.AmTr_v1.0_scaffold00003.347, evm_27.TU.AmTr_v1.0_scaffold00024.136,
evm_27.TU.AmTr_v1.0_scaffold00039.198, evm_27.TU.AmTr_v1.0_scaffold00024.310, evm_27.TU.AmTr_v1.0_scaffold00061.72, evm_27.TU.AmTr_v1.0_scaffold00048.39, evm_27.TU.AmTr_v1.0_scaffold00056.109, evm_27.TU.AmTr_v1.0_scaffold00120.50, evm_27.TU.AmTr_v1.0_scaffold00024.80, evm_27.TU.AmTr_v1.0_scaffold00041.134, evm_27.TU.AmTr_v1.0_scaffold00010.497, evm_27.TU.AmTr_v1.0_scaffold00014.145, evm_27.TU.AmTr_v1.0_scaffold00099.49, evm_27.TU.AmTr_v1.0_scaffold00009.104, evm_27.TU.AmTr_v1.0_scaffold00001.264, evm_27.TU.AmTr_v1.0_scaffold00050.87, evm_27.TU.AmTr_v1.0_scaffold00353.2, evm_27.TU.AmTr_v1.0_scaffold00065.32, evm_27.TU.AmTr_v1.0_scaffold00016.242, evm_27.TU.AmTr_v1.0_scaffold00018.22, evm_27.TU.AmTr_v1.0_scaffold00101.63, evm_27.TU.AmTr_v1.0_scaffold00111.68, evm_27.TU.AmTr_v1.0_scaffold00046.64, evm_27.TU.AmTr_v1.0_scaffold00076.68, evm_27.TU.AmTr_v1.0_scaffold00015.128, evm_27.TU.AmTr_v1.0_scaffold00016.208, evm_27.TU.AmTr_v1.0_scaffold00002.46,
evm_27.TU.AmTr_v1.0_scaffold00049.198, evm_27.TU.AmTr_v1.0_scaffold00012.147, evm_27.TU.AmTr_v1.0_scaffold00025.292, evm_27.TU.AmTr_v1.0_scaffold00109.146, evm_27.TU.AmTr_v1.0_scaffold00007.80, evm_27.TU.AmTr_v1.0_scaffold00045.222, evm_27.TU.AmTr_v1.0_scaffold00032.276, evm_27.TU.AmTr_v1.0_scaffold00177.11, evm_27.TU.AmTr_v1.0_scaffold00254.1, evm_27.TU.AmTr_v1.0_scaffold01143.2, evm_27.TU.AmTr_v1.0_scaffold00049.157, evm_27.TU.AmTr_v1.0_scaffold00066.25, evm_27.TU.AmTr_v1.0_scaffold00033.15, evm_27.TU.AmTr_v1.0_scaffold02744.1, evm_27.TU.AmTr_v1.0_scaffold00157.46, evm_27.TU.AmTr_v1.0_scaffold00177.22, evm_27.TU.AmTr_v1.0_scaffold00162.25, evm_27.TU.AmTr_v1.0_scaffold00018.117, evm_27.TU.AmTr_v1.0_scaffold00071.13, evm_27.TU.AmTr_v1.0_scaffold00089.32, evm_27.TU.AmTr_v1.0_scaffold00095.15, evm_27.TU.AmTr_v1.0_scaffold00136.10, evm_27.TU.AmTr_v1.0_scaffold00128.3, evm_27.TU.AmTr_v1.0_scaffold00093.17, evm_27.TU.AmTr_v1.0_scaffold00135.3,
evm_27.TU.AmTr_v1.0_scaffold00009.399, evm_27.TU.AmTr_v1.0_scaffold00059.114, evm_27.TU.AmTr_v1.0_scaffold00104.9, evm_27.TU.AmTr_v1.0_scaffold00023.15, evm_27.TU.AmTr_v1.0_scaffold00119.39, evm_27.TU.AmTr_v1.0_scaffold00067.45

Regulon: evm_27.TU.AmTr_v1.0_scaffold00013.53 targets
